triacylglycerol degradation

Organism: Zea mays
Source: CornCyc table of 20230103 (computationally predicted pathway/genome database)

Reaction steps:
1. a triacyl-sn-glycerol + H2O => a 1,2-diacyl-sn-glycerol + a fatty acid + H+ (EC 3.1.1.34, 3.1.1.3; TRIACYLGLYCEROL-LIPASE-RXN)
   enzyme: TGL1, encoded by Zm00001eb005850, Zm00001eb005860, Zm00001eb016710, Zm00001eb016740, Zm00001eb023740, Zm00001eb025980, Zm00001eb031750, Zm00001eb038610, Zm00001eb046570, Zm00001eb047450, Zm00001eb049040, Zm00001eb053160, Zm00001eb062080, Zm00001eb065120, Zm00001eb076350, Zm00001eb077880, Zm00001eb087040, Zm00001eb113740, Zm00001eb121780, Zm00001eb127240, Zm00001eb132660, Zm00001eb153170, Zm00001eb154280, Zm00001eb158360, Zm00001eb164130, Zm00001eb169300, Zm00001eb172940, Zm00001eb184830, Zm00001eb186990, Zm00001eb187000, Zm00001eb190200, Zm00001eb191480, Zm00001eb195900, Zm00001eb202960, Zm00001eb202990, Zm00001eb210390, Zm00001eb221940, Zm00001eb224090, Zm00001eb228340, Zm00001eb228350, Zm00001eb228360, Zm00001eb228370, Zm00001eb229240, Zm00001eb233360, Zm00001eb234840, Zm00001eb234850, Zm00001eb236070, Zm00001eb237060, Zm00001eb245900, Zm00001eb249230, Zm00001eb252190, Zm00001eb252760, Zm00001eb254100, Zm00001eb258840, Zm00001eb260620, Zm00001eb260690, Zm00001eb266000, Zm00001eb268440, Zm00001eb270630, Zm00001eb271290, Zm00001eb275510, Zm00001eb275540, Zm00001eb276160, Zm00001eb278860, Zm00001eb280670, Zm00001eb287020, Zm00001eb287830, Zm00001eb288310, Zm00001eb289980, Zm00001eb293090, Zm00001eb299930, Zm00001eb301760, Zm00001eb305700, Zm00001eb307440, Zm00001eb309040, Zm00001eb311830, Zm00001eb327810, Zm00001eb330130, Zm00001eb330150, Zm00001eb331070, Zm00001eb331900, Zm00001eb337100, Zm00001eb350800, Zm00001eb351770, Zm00001eb353970, Zm00001eb357600, Zm00001eb361000, Zm00001eb365620, Zm00001eb368570, Zm00001eb370460, Zm00001eb372310, Zm00001eb373350, Zm00001eb379820, Zm00001eb384290, Zm00001eb391000, Zm00001eb395980, Zm00001eb411300, Zm00001eb425400, Zm00001eb426230, Zm00001eb428520, Zm00001eb429230, Zm00001eb429240, Zm00001eb355690, Zm00001eb321420
   enzyme: lipoprotein lipase, encoded by Zm00001eb410060, Zm00001eb339890, Zm00001eb280760, Zm00001eb266660, Zm00001eb266650, Zm00001eb257000, Zm00001eb211220, Zm00001eb155120, Zm00001eb144480, Zm00001eb137110, Zm00001eb095800, Zm00001eb017530
2. a 1,2-diacyl-sn-glycerol + H2O => a 2-acylglycerol + a fatty acid + H+ (EC 3.1.1.116, 3.1.1.79, 3.1.1.34; RXN-1602)
   enzyme: sn-1-specific diacylglycerol lipase, encoded by Zm00001eb410060, Zm00001eb355690, Zm00001eb339890, Zm00001eb321420, Zm00001eb280760, Zm00001eb266660, Zm00001eb266650, Zm00001eb257000, Zm00001eb211220, Zm00001eb155120, Zm00001eb144480, Zm00001eb137110, Zm00001eb095800, Zm00001eb017530
3. a 2-acylglycerol + H2O => glycerol + a fatty acid + H+ (EC 3.1.1.23, 3.1.1.79; RXN-7952)
   enzyme: 2-monoacylglycerol acylhydrolase, encoded by Zm00001eb017530, Zm00001eb027810, Zm00001eb055430, Zm00001eb089370, Zm00001eb108970, Zm00001eb120470, Zm00001eb131690, Zm00001eb155120, Zm00001eb216000, Zm00001eb266650, Zm00001eb266660, Zm00001eb284820, Zm00001eb311940, Zm00001eb317940, Zm00001eb327310, Zm00001eb355690

Genes (127): Zm00001eb005850, Zm00001eb005860, Zm00001eb016710, Zm00001eb016740, Zm00001eb023740, Zm00001eb025980, Zm00001eb031750, Zm00001eb038610, Zm00001eb046570, Zm00001eb047450, Zm00001eb049040, Zm00001eb053160, Zm00001eb062080, Zm00001eb065120, Zm00001eb076350, csu861, Zm00001eb087040, Zm00001eb113740, Zm00001eb121780, Zm00001eb127240, Zm00001eb132660, Zm00001eb153170, Zm00001eb154280, Zm00001eb158360, Zm00001eb164130, Zm00001eb169300, Zm00001eb172940, Zm00001eb184830, Zm00001eb186990, Zm00001eb187000, Zm00001eb190200, Zm00001eb191480, Zm00001eb195900, Zm00001eb202960, Zm00001eb202990, Zm00001eb210390, Zm00001eb221940, Zm00001eb224090, Zm00001eb228340, Zm00001eb228350, Zm00001eb228360, Zm00001eb228370, Zm00001eb229240, Zm00001eb233360, Zm00001eb234840, Zm00001eb234850, Zm00001eb236070, Zm00001eb237060, Zm00001eb245900, Zm00001eb249230, Zm00001eb252190, Zm00001eb252760, Zm00001eb254100, Zm00001eb258840, Zm00001eb260620, Zm00001eb260690, Zm00001eb266000, Zm00001eb268440, Zm00001eb270630, Zm00001eb271290, Zm00001eb275510, Zm00001eb275540, Zm00001eb276160, Zm00001eb278860, Zm00001eb280670, Zm00001eb287020, Zm00001eb287830, Zm00001eb288310, Zm00001eb289980, Zm00001eb293090, Zm00001eb299930, Zm00001eb301760, Zm00001eb305700, Zm00001eb307440, Zm00001eb309040, Zm00001eb311830, Zm00001eb327810, Zm00001eb330130, Zm00001eb330150, Zm00001eb331070, Zm00001eb331900, Zm00001eb337100, Zm00001eb350800, Zm00001eb351770, Zm00001eb353970, Zm00001eb357600, Zm00001eb361000, Zm00001eb365620, Zm00001eb368570, Zm00001eb370460, Zm00001eb372310, Zm00001eb373350, Zm00001eb379820, Zm00001eb384290, Zm00001eb391000, Zm00001eb395980, Zm00001eb411300, Zm00001eb425400, Zm00001eb426230, Zm00001eb428520, Zm00001eb429230, Zm00001eb429240, Zm00001eb410060, Zm00001eb355690, Zm00001eb339890, Zm00001eb321420, Zm00001eb280760, Zm00001eb266660, Zm00001eb266650, Zm00001eb257000, Zm00001eb211220, Zm00001eb155120, Zm00001eb144480, Zm00001eb137110, Zm00001eb095800, Zm00001eb017530, Zm00001eb027810, Zm00001eb055430, Zm00001eb089370, Zm00001eb108970, Zm00001eb120470, Zm00001eb131690, Zm00001eb216000, Zm00001eb284820, Zm00001eb311940, Zm00001eb317940, Zm00001eb327310

Identifier: LIPAS-PWY
Synonyms: triacylglyceride degradation; triacylglycerol hydrolysis; lipolysis
Pathway class: Fatty Acid and Lipid Degradation
Linked pathways: a 1-monoglyceride -> monoacylglycerol metabolism; a triglyceride -> diacylglycerol and triacylglycerol biosynthesis
Evidence in the reference record: computational

Summary (from the reference record of this pathway):
Triacylglycerol (TAG) degradation is critical to many plants for which lipids rather than carbohydrates are the major seed storage reserves. The breakdown of the seed storage lipid provides carbon skeletons and energy that can drive postgerminative plant growth before the plant root system and photosynthetic capacity are fully established. TAG degradation occurs in the seed oil body where TAG is deposited and stored. The liberated free fatty acids are transported to glyoxysomes where they are converted to acetyl-CoAs via the beta oxidation pathway (fatty acid β-oxidation II (peroxisome)). The acetyl-CoAs are eventually converted to carbohydrates via glyoxylate cycle (superpathway of glyoxylate cycle and fatty acid degradation). It is generally thought that the hydrolytic attack of TAG primarily occurs at the sn-1 or sn-3 positions but not the sn-2 position. Sn-2 monoacylglycerols are naturally racemized to sn-1 monoacylglycerols to be completely hydrolyzed by monoacylglycerol lipases (pg255 in). Despite the importance of the pathway for plants, there is still not much known about the plant enzymes and genes of the pathway, especially di- and mono-acylglycerol lipases. To date, only an Arabidopsis triacylglycerol lipase has been biochemically and genetically proven to play a role in the breakdown of seed storage TAG during seed germination.
